UMP biosynthesis via de novo pathway in Candidatus Undinarchaeum marinum

Class: Pyrimidine metabolism. Proteins placed by automatic annotation (unreviewed entries).

Sub-pathway: (S)-dihydroorotate from bicarbonate
Step 1 of 3: carbamoyl-phosphate synthase (glutamine-hydrolyzing) (EC 6.3.5.5); glutaminase (EC 3.5.1.2). Genes: carA (H1011_00375, A0A832V3J5)
  hydrogencarbonate + L-glutamine + 2 ATP + H2O = carbamoyl phosphate + L-glutamate + 2 ADP + phosphate + 2 H(+) [RHEA:18633]
  L-glutamine + H2O = L-glutamate + NH4(+) [RHEA:15889]
Step 1 of 3: carbamoyl-phosphate synthase (glutamine-hydrolyzing) (EC 6.3.5.5); carbamoyl-phosphate synthase (ammonia) (EC 6.3.4.16). Genes: carB (H1011_00370, A0A832ULB7)
  hydrogencarbonate + L-glutamine + 2 ATP + H2O = carbamoyl phosphate + L-glutamate + 2 ADP + phosphate + 2 H(+) [RHEA:18633]
  hydrogencarbonate + NH4(+) + 2 ATP = carbamoyl phosphate + 2 ADP + phosphate + 2 H(+) [RHEA:18029]
Step 2 of 3: aspartate carbamoyltransferase (EC 2.1.3.2). Genes: pyrB (H1011_03680, A0A832XIZ1)
  carbamoyl phosphate + L-aspartate = N-carbamoyl-L-aspartate + phosphate + H(+) [RHEA:20013]

Sub-pathway: UMP from orotate
Step 1 of 2: orotate phosphoribosyltransferase (EC 2.4.2.10). Genes: pyrE (H1011_03325, A0A832UQB5)
  orotidine 5'-phosphate + diphosphate = orotate + 5-phospho-alpha-D-ribose 1-diphosphate [RHEA:10380]

Not placed at a step:
Member. Genes: pyrD (H1011_01570, A0A832XIN7)
  (S)-dihydroorotate + A = orotate + AH2 [RHEA:18073]
